Protein lipoylation via endogenous pathway in Halopelagius inordinatus

Class: Protein modification. Proteins placed by automatic annotation (unreviewed entries).

Sub-pathway: protein N(6)-(lipoyl)lysine from octanoyl-[acyl-carrier-protein]
Step 2 of 2: lipoyl synthase (EC 2.8.1.8). Genes: lipA (SAMN04488063_3583, A0A1I2WKK5)
  [[Fe-S] cluster scaffold protein carrying a second [4Fe-4S](2+) cluster] + N(6)-octanoyl-L-lysyl-[protein] + 2 oxidized [2Fe-2S]-[ferredoxin] + 2 S-adenosyl-L-methionine + 4 H(+) = [[Fe-S] cluster scaffold protein] + N(6)-[(R)-dihydrolipoyl]-L-lysyl-[protein] + 4 Fe(3+) + 2 hydrogen sulfide + 2 5'-deoxyadenosine + 2 L-methionine + 2 reduced [2Fe-2S]-[ferredoxin] [RHEA:16585]
